EMBL GEMs Aerococcus urinaehominis CCUG42038B: Fatty Acid Metabolism
Organism: Aerococcus urinaehominis CCUG42038B
3 reactions.
The model file names no subsystems; reactions are grouped by the subsystem or pathway that their identifiers have in BiGG, VMH, KEGG or MetaCyc, so a group may be only a fragment of its pathway.

1. FAO10
   ATP + 9 CoA + 7 FAD + 8 H2O + 8 NAD+ + Octadecenoate (n-C18:1) → 9 Acetyl-CoA + AMP + 7 FADH2 + 8 H+ + 8 NADH + Diphosphate  (cytosol)

2. Fatty acid oxidation (octadecanoate)
   ATP + 9 CoA + 8 FAD + 8 H2O + 8 NAD+ + Octadecanoate (n-C18:0) → 9 Acetyl-CoA + AMP + 8 FADH2 + 8 H+ + 8 NADH + Diphosphate  (cytosol)

3. FAS200
   3 H+ + Malonyl-CoA + 2 NADPH + Octadecanoate (n-C18:0) → CO2 + CoA + H2O + 2 NADP+ + Arachidic acid  (cytosol)